L-lysine biosynthesis via DAP pathway in Teichococcus oryzae

Class: Amino-acid biosynthesis. Proteins placed by automatic annotation (unreviewed entries).

Sub-pathway: (S)-tetrahydrodipicolinate from L-aspartate
Step 1 of 4: aspartate kinase (EC 2.7.2.4). Genes: F0Q34_19645 (A0A5B2TBT0)
  L-aspartate + ATP = 4-phospho-L-aspartate + ADP [RHEA:23776]
Step 2 of 4: aspartate-semialdehyde dehydrogenase (EC 1.2.1.11). Genes: asd (F0Q34_00875, A0A5B2TL83), asd (F0Q34_02315, A0A5B2TM56)
  L-aspartate 4-semialdehyde + phosphate + NADP(+) = 4-phospho-L-aspartate + NADPH + H(+) [RHEA:24284]
Step 3 of 4: 4-hydroxy-tetrahydrodipicolinate synthase (EC 4.3.3.7). Genes: dapA (F0Q34_13350, A0A5B2TDW5)
  L-aspartate 4-semialdehyde + pyruvate = (2S,4S)-4-hydroxy-2,3,4,5-tetrahydrodipicolinate + H2O + H(+) [RHEA:34171]
Step 4 of 4: 4-hydroxy-tetrahydrodipicolinate reductase (EC 1.17.1.8). Genes: dapB (F0Q34_07540, A0A5B2TIR9)
  (S)-2,3,4,5-tetrahydrodipicolinate + NADP(+) + H2O = (2S,4S)-4-hydroxy-2,3,4,5-tetrahydrodipicolinate + NADPH + H(+) [RHEA:35331]
  (S)-2,3,4,5-tetrahydrodipicolinate + NAD(+) + H2O = (2S,4S)-4-hydroxy-2,3,4,5-tetrahydrodipicolinate + NADH + H(+) [RHEA:35323]

Sub-pathway: LL-2,6-diaminopimelate from (S)-tetrahydrodipicolinate (succinylase route)
Step 1 of 3: 2,3,4,5-tetrahydropyridine-2,6-dicarboxylate N-succinyltransferase (EC 2.3.1.117). Genes: dapD (F0Q34_05660, A0A5B2TMM3)
  (S)-2,3,4,5-tetrahydrodipicolinate + succinyl-CoA + H2O = (S)-2-succinylamino-6-oxoheptanedioate + CoA [RHEA:17325]
Step 3 of 3: succinyl-diaminopimelate desuccinylase (EC 3.5.1.18). Genes: dapE (F0Q34_05665, A0A5B2TLR8)
  N-succinyl-(2S,6S)-2,6-diaminopimelate + H2O = (2S,6S)-2,6-diaminopimelate + succinate [RHEA:22608]

Sub-pathway: DL-2,6-diaminopimelate from LL-2,6-diaminopimelate
Step 1 of 1: diaminopimelate epimerase (EC 5.1.1.7). Genes: dapF (F0Q34_00260, A0A5B2TJE2)
  (2S,6S)-2,6-diaminopimelate = meso-2,6-diaminopimelate [RHEA:15393]

Sub-pathway: L-lysine from DL-2,6-diaminopimelate
Step 1 of 1: diaminopimelate decarboxylase (EC 4.1.1.20). Genes: lysA (F0Q34_01925, A0A5B2TJ37)
  meso-2,6-diaminopimelate + H(+) = L-lysine + CO2 [RHEA:15101]
